Pentose and glucuronate interconversions in Mycoplasma hominis ATCC 27545
Subsystem of AGORA2 Mycoplasma hominis ATCC 27545, a genome-scale metabolic model of Mycoplasma hominis ATCC 27545, version 2.01. It holds 3 reactions and 3 genes.
Reactions are grouped by the subsystem they have in other AGORA2 strains.

1. D-Galactono-1,4-lactone hydroxyacylhydrolase
   gamma-D-Galactonolactone + H2O ⇌ D-Galactonate + H+  (cytoplasm)
   Genes: pth [WP_012855695.1]

2. L-ribulose-5-phosphate 3-epimerase
   L-Ribulose 5-phosphate ⇌ L-Xylulose 5-phosphate  (cytoplasm)
   Genes: 1267000.3.298_38.peg
   MetaNetX MNXR5347

3. Rhamnulose-1-phosphate aldolase (xylulose-1-phosphate), EC 4.1.2.19
   L-Xylulose 1-phosphate → Dihydroxyacetone phosphate + glycolaldehyde  (cytoplasm)
   Genes: MLBD4_RS01735
   MetaNetX MNXR55400

Genes: pth, 1267000.3.298_38.peg, MLBD4_RS01735